# Asthma - Capra hircus (goat)
KEGG pathway chx05310
Organism: Capra hircus (goat) (Eukaryotes > Animals > Mammals > Artiodactyla)
Derived from the reference map by orthology, which does not show that the pathway is active here.
Class: Human Diseases > Immune disease

Asthma is a complex syndrome with many clinical phenotypes in both adults and children. Its major characteristics include a variable degree of airflow obstruction, bronchial hyperresponsiveness, and airway inflammation. Inhaled allergens encounter antigen presenting cells (APC) that line the airway. Upon recognition of the antigen and activation by APC, naive T cells differentiate into TH2 cells. Activated TH2 stimulate the formation of IgE by B cells. IgE molecules bind to IgE receptors located on mast cells. The crosslinking of mast-cell-bound IgE by allergens leads to the release of biologically active mediators (histamine, leukotrienes) by means of degranulation and, so, to the immediate symptoms of allergy. Mast cells also release chemotactic factors that contribute to the recruitment of inflammatory cells, particularly eosinophils, whose proliferation and differentiation from bone marrow progenitors is promoted by IL-5. The activation of eosinophils leads to release of toxic granules and oxygen free radicals that lead to tissue damage and promote the development of chronic inflammation.

Interactions and regulation (reference wiring, genes placed by orthology):
Key: -> activation, -| inhibition, => induced expression, =| repressed expression, --- binding, -+- dissociation, ..> indirect effect, -/- lost interaction, ... state change.
CD40LG -> CD40

Genes:
TNF (100861232): tumor necrosis factor [K03156]
CD40 (102183249): tumor necrosis factor receptor superfamily member 5 isoform X1 [K03160]
CD40LG (102172335): CD40 ligand [K03161]
102190507: interleukin 3 [K04736]
IL5 (102188034): interleukin-5 [K05428]
IL4 (100860814): interleukin-4 precursor [K05430]
IL9 (102179848): interleukin-9 [K05432]
IL13 (102187477): interleukin-13 [K05435]
IL10 (100860746): interleukin-10 [K05443]
CAHI-DQA2 (100860813): MHC class II antigen [K06752]
102179937: MHC class II antigen [K06752]
102180664: MHC class II antigen [K06752]
102186442: MHC class II antigen [K06752]
102186727: MHC class II antigen [K06752]
102187356: MHC class II antigen [K06752]
102187998: MHC class II antigen [K06752]
102188267: MHC class II antigen [K06752]
102188986: MHC class II antigen [K06752]
102189356: MHC class II antigen [K06752]
102190745: MHC class II antigen [K06752]
106503481: MHC class II antigen [K06752]
FCER1G (102191004): high affinity immunoglobulin epsilon receptor subunit gamma [K07983]
FCER1A (102168313): high affinity immunoglobulin epsilon receptor subunit alpha [K08089]
MS4A2 (102171633): high affinity immunoglobulin epsilon receptor subunit beta [K08090]
102186992: LOW QUALITY PROTEIN: eosinophil peroxidase [K10788; EC 1.11.1.7]
102175436: eotaxin [K16597]
